# Protein translocation > chloroplast > inner envelope Sec2 post-import insertion system

Organism: Aegilops tauschii
Source: MapMan bin assignment (PLAZA 5.0)

Protein translocation > chloroplast > inner envelope Sec2 post-import insertion system > component SecA2 (1):
- AET4Gv20206300

Protein translocation > chloroplast > inner envelope Sec2 post-import insertion system > component SecY2 (1):
AET1Gv20605600

Protein translocation > chloroplast > inner envelope Sec2 post-import insertion system > component SecE2 (1):
- AET5Gv20560800

Identifier: 23.1.4
Parent bin: Protein translocation > chloroplast
Child terms with annotated genes: Protein translocation > chloroplast > inner envelope Sec2 post-import insertion system > component SecA2 (1); Protein translocation > chloroplast > inner envelope Sec2 post-import insertion system > component SecY2 (1); Protein translocation > chloroplast > inner envelope Sec2 post-import insertion system > component SecE2 (1)
